Tetrahydrofolate biosynthesis in Candidozyma pseudohaemuli

Class: Cofactor biosynthesis. Proteins placed by automatic annotation (unreviewed entries).

Sub-pathway: 7,8-dihydrofolate from 2-amino-4-hydroxy-6-hydroxymethyl-7,8-dihydropteridine diphosphate and 4-aminobenzoate
Step 1 of 2: dihydropteroate synthase (EC 2.5.1.15); 2-amino-4-hydroxy-6-hydroxymethyldihydropteridine diphosphokinase (EC 2.7.6.3). Genes: C7M61_002622 (A0A2P7YRV2)
  (7,8-dihydropterin-6-yl)methyl diphosphate + 4-aminobenzoate = 7,8-dihydropteroate + diphosphate [RHEA:19949]
  6-hydroxymethyl-7,8-dihydropterin + ATP = (7,8-dihydropterin-6-yl)methyl diphosphate + AMP + H(+) [RHEA:11412]

Not placed at a step:
Other members. Genes: C7M61_002274 (A0A2P7YSN3)
